L-proline biosynthesis in Rhodotorula graminis WP1

Class: Amino-acid biosynthesis. Proteins placed by automatic annotation (unreviewed entries).

Sub-pathway: L-glutamate 5-semialdehyde from L-glutamate
Step 2 of 2: glutamate-5-semialdehyde dehydrogenase (EC 1.2.1.41). Genes: RHOBADRAFT_37373 (A0A194S196)
  L-glutamate 5-semialdehyde + phosphate + NADP(+) = L-glutamyl 5-phosphate + NADPH + H(+) [RHEA:19541]

Sub-pathway: L-glutamate 5-semialdehyde from L-ornithine
Step 1 of 1: ornithine aminotransferase (EC 2.6.1.13). Genes: RHOBADRAFT_53980 (A0A194S3K1)
  a 2-oxocarboxylate + L-ornithine = L-glutamate 5-semialdehyde + an L-alpha-amino acid [RHEA:13877]

Sub-pathway: L-proline from L-glutamate 5-semialdehyde
Step 1 of 1: pyrroline-5-carboxylate reductase (EC 1.5.1.2). Genes: RHOBADRAFT_34036 (A0A194SBK7)
  L-proline + NADP(+) = (S)-1-pyrroline-5-carboxylate + NADPH + 2 H(+) [RHEA:14109]
